# Lipid metabolism > glycerolipid biosynthesis > phosphatidylethanolamine > mitochondrial phosphatidylserine decarboxylation pathway > membrane juxtaposition-dependent route > MICOS complex > component DGS1

Organism: Eragrostis curvula
Source: MapMan bin assignment (PLAZA 5.0)

Genes assigned to this bin (1):
- EJB05_06583

Identifier: 5.2.4.3.2.1.3
Parent bin: Lipid metabolism > glycerolipid biosynthesis > phosphatidylethanolamine > mitochondrial phosphatidylserine decarboxylation pathway > membrane juxtaposition-dependent route > MICOS complex
